Carbohydrate-active enzymes of one genome, by CAZy family (locus or protein name [GenBank protein]).
Glycoside Hydrolases (GH) in 8 proteins; GlycosylTransferases (GT) in 35 proteins; Carbohydrate Esterases (CE) in 2 proteins; Carbohydrate-Binding Modules (CBM) in 3 proteins

GH23 (3): R2846_0368 (MltF) [ADO95822.1]; R2846_1498 [ADO96880.1]; R2846_1564 [ADO96944.1]
GH77 (1): R2846_0835 [ADO96241.1]
GH102 (1): R2846_0519 [ADO95955.1]
GHnc (1): R2846_0122 (YceG) [ADO95587.1]
GT2 (6): R2846_1682 (LgtF) [ADO97054.1]; R2846_1449 [ADO96836.1]; R2846_1053 (LgtD) [ADO96451.1]; R2846_0695 [ADO96109.1]; R2846_0696 (probable fragment) [ADO96110.1]; R2846_1448 [ADO96835.1]
GT4 (1): R2846_0693 [ADO96107.1]
GT5 (1): R2846_0839 [CAV22787.1]
GT8 (2): R2846_0372 (fragment) [ADO95826.1]; R2846_0880 [ADO96285.1]
GT9 (5): R2846_0324 (OpsX) [ADO95780.1]; R2846_1233 (RfaF) [ADO96625.1]; R2846_0035 (Losb1) [ADO95500.1]; R2846_0062 (WaaQ) [ADO95527.1]; R2846_1459 (Losb2) [ADO96844.1]
GT19 (1): R2846_1276 [ADO96668.1]
GT25 (5): R2846_0036 (fragment) [ADO95501.1]; R2846_0694 [ADO96108.1]; R2846_1456 (fragment) [ADO96843.1]; R2846_1558 (LpsA) [ADO96940.1]; R2846_1571 [ADO96951.1]
GT28 (1): R2846_1204 [ADO96596.1]
GT30 (1): R2846_1683 (WaaA) [ADO97055.1]
GT35 (1): R2846_0840 [ADO96246.1]
GT41 (2): UDP-Glc: protein N-β-glucosyltransferase (HMW1C;R2846_0712) [ADO96126.1]; R2846_1074 [ADO96472.1]
GT42 (1): R2846_0225 (Lic3A) [ADO95687.1]
GT51 (3): R2846_1496 (MtgA) [ADO96878.1]; R2846_0140 (PonA) [ADO95604.1]; R2846_0669 [ADO96084.1]
GT52 (1): R2846_0692 (LsgB) [ADO96106.1]
GT100 (1): R2846_1446 (SiaA) [ADO96833.1]
GT119 (2): R2846_1205 (FtsW) [ADO96597.1]; R2846_0616 (MrdB) [ADO96036.1]
GT121 (1): R2846_1443 (RfaL) [ADO96830.1]
CE9 (1): R2846_0497 [ADO95938.1]
CE11 (1): R2846_1198 (LpxC) [ADO96590.1]
CBM48+GH13 (2): R2846_0836 [ADO96242.1]; R2846_0837 [ADO96243.1]
CBM50 (1): R2846_1625 (LppB) [ADO96998.1]

The entry described above is Haemophilus influenzae R2846.